Glycolysis in Devosia soli

Class: Carbohydrate degradation. Proteins placed by automatic annotation (unreviewed entries).

Sub-pathway: D-glyceraldehyde 3-phosphate and glycerone phosphate from D-glucose
Step 2 of 4: glucose-6-phosphate isomerase (EC 5.3.1.9). Genes: pgi (VW35_04350, A0A0F5LBH9)
  alpha-D-glucose 6-phosphate = beta-D-fructose 6-phosphate [RHEA:11816]
Step 4 of 4: fructose-bisphosphate aldolase (EC 4.1.2.13). Genes: VW35_20190 (A0A0F5L366)
  beta-D-fructose 1,6-bisphosphate = D-glyceraldehyde 3-phosphate + dihydroxyacetone phosphate [RHEA:14729]

Sub-pathway: D-glyceraldehyde 3-phosphate from glycerone phosphate
Step 1 of 1: triose-phosphate isomerase (EC 5.3.1.1). Genes: tpiA (VW35_12580, A0A0F5L6T5)
  D-glyceraldehyde 3-phosphate = dihydroxyacetone phosphate [RHEA:18585]

Sub-pathway: pyruvate from D-glyceraldehyde 3-phosphate
Step 2 of 5: phosphoglycerate kinase (EC 2.7.2.3). Genes: pgk (VW35_20150, A0A0F5L1G5)
  (2R)-3-phosphoglycerate + ATP = (2R)-3-phospho-glyceroyl phosphate + ADP [RHEA:14801]
Step 3 of 5: phosphoglycerate mutase (2,3-diphosphoglycerate-dependent) (EC 5.4.2.11); phosphoglycerate mutase (2,3-diphosphoglycerate-independent) (EC 5.4.2.12). Genes: gpmA (VW35_09935, A0A0F5L978)
  (2R)-2-phosphoglycerate = (2R)-3-phosphoglycerate [RHEA:15901]
Step 4 of 5: phosphopyruvate hydratase (EC 4.2.1.11). Genes: eno (VW35_12610, A0A0F5L6U0)
  (2R)-2-phosphoglycerate = phosphoenolpyruvate + H2O [RHEA:10164]
Step 5 of 5: pyruvate kinase (EC 2.7.1.40). Genes: VW35_16325 (A0A0F5L3E9)
  pyruvate + ATP = phosphoenolpyruvate + ADP + H(+) [RHEA:18157]
